Organism: Cucumis sativus
Source: MapMan bin assignment (MapMan store resource 536)

Genes assigned to this bin (1):
- csav3_4g005410

MapMan bin: Amino acid metabolism > amino acid degradation > lysine > D-2-hydroxyglutarate dehydrogenase
Identifier: 4.6.4.4
Parent bin: Amino acid metabolism > amino acid degradation > lysine
